Riboflavin/FAD biosynthesis in Fusobacterium nucleatum sub nucleatum ATCC 25586

Genome GCF_003019295.1 (Fusobacteriota); 7 of 12 orthologous groups present.

- ribA, GTP cyclohydrolase II (COG0807; EC 3.5.4.25): C7Y58_RS00070 (WP_011015639.1, 399 aa)
  GTP + 4 H2O = 2,5-diamino-6-hydroxy-4-(5-phosphoribosylamino)-pyrimidine + formate + 2 phosphate + 3 H(+)
- RibD1, Diaminohydroxyphosphoribosylaminopyrimidine deaminase (COG0117; EC 3.5.4.26): C7Y58_RS00060 (WP_005902112.1, 369 aa)
  2,5-diamino-6-hydroxy-4-(5-phosphoribosylamino)-pyrimidine + H2O + H(+) = 5-amino-6-(5-phospho-D-ribosylamino)uracil + NH4(+)
- RibD2, 5-amino-6-(5-phosphoribosylamino)uracil reductase (COG1985; EC 1.1.1.193): C7Y58_RS00060 (WP_005902112.1, 369 aa)
  5-amino-6-(5-phospho-D-ribitylamino)uracil + NADP(+) = 5-amino-6-(5-phospho-D-ribosylamino)uracil + NADPH + H(+)
- RibB, 3,4-dihydroxy-2-butanone 4-phosphate synthase (COG0108; EC 4.1.99.12): C7Y58_RS00070 (WP_011015639.1, 399 aa)
  D-ribulose 5-phosphate = (2S)-2-hydroxy-3-oxobutyl phosphate + formate + H(+)
- RibE, 6,7-dimethyl-8-ribityllumazine synthase (COG0054; EC 2.5.1.78): C7Y58_RS00055 (WP_005902111.1, 153 aa)
  (2S)-2-hydroxy-3-oxobutyl phosphate + 5-amino-6-(D-ribitylamino)uracil = 6,7-dimethyl-8-(1-D-ribityl)lumazine + phosphate + 2 H2O + H(+)
- RibC, Riboflavin synthase (COG0307; EC 2.5.1.9): C7Y58_RS00065 (WP_011015638.1, 218 aa)
  2 6,7-dimethyl-8-(1-D-ribityl)lumazine + H(+) = 5-amino-6-(D-ribitylamino)uracil + riboflavin
- RibF1, FAD synthase (COG0196; EC 2.7.7.2): C7Y58_RS06590 (WP_011016595.1, 319 aa)
  FMN + ATP + H(+) = FAD + diphosphate
Not found in this genome: gch3 (COG2429), ArfB (COG1402), RibCA (COG1731), RifK (COG1339), RibL (COG0615)
